# MNEG_3202 targets

Organism: Monoraphidium neglectum
Source: PlantRegMap
Method: promoter scan with the factor's binding motif, no further support

Genes with the motif in their promoter (229):
MNEG_4082 MNEG_8866 MNEG_10960 MNEG_13637 MNEG_5720 MNEG_7854 MNEG_3203 MNEG_3992 MNEG_15639 MNEG_1487 MNEG_5869 MNEG_6028 MNEG_8978 MNEG_12843 MNEG_9257 MNEG_14387 MNEG_9673 MNEG_8923 MNEG_13638 MNEG_4947 MNEG_7701 MNEG_14043 MNEG_10164 MNEG_1502 MNEG_0579
MNEG_9821 MNEG_6529 MNEG_6784 MNEG_0578 MNEG_7735 MNEG_4412 MNEG_12000 MNEG_10751 MNEG_9363 MNEG_9840 MNEG_4902 MNEG_11805 MNEG_6029 MNEG_10392 MNEG_8928 MNEG_6522 MNEG_8637 MNEG_10937 MNEG_14682 MNEG_6866 MNEG_5127 MNEG_0534 MNEG_8927 MNEG_10757 MNEG_6935
MNEG_10246 MNEG_5326 MNEG_14199 MNEG_5066 MNEG_4940 MNEG_4852 MNEG_5530 MNEG_11399 MNEG_9059 MNEG_11464 MNEG_16062 MNEG_9972 MNEG_5025 MNEG_2730 MNEG_5461 MNEG_0754 MNEG_16644 MNEG_5006 MNEG_4944 MNEG_14480 MNEG_0110 MNEG_11654 MNEG_16063 MNEG_4015 MNEG_14408
MNEG_9268 MNEG_0393 MNEG_2684 MNEG_13052 MNEG_11004 MNEG_11532 MNEG_14587 MNEG_8479 MNEG_1453 MNEG_0990 MNEG_3862 MNEG_3470 MNEG_12338 MNEG_5969 MNEG_2138 MNEG_13508 MNEG_16079 MNEG_12250 MNEG_11938 MNEG_2458 MNEG_12581 MNEG_3437 MNEG_11937 MNEG_2081 MNEG_2384
MNEG_3347 MNEG_8141 MNEG_1890 MNEG_1639 MNEG_10552 MNEG_3908 MNEG_13126 MNEG_9592 MNEG_4636 MNEG_5196 MNEG_1834 MNEG_3820 MNEG_1881 MNEG_5879 MNEG_2569 MNEG_4597 MNEG_2568 MNEG_10034 MNEG_5868 MNEG_0668 MNEG_10068 MNEG_2415 MNEG_3548 MNEG_3101 MNEG_6991
MNEG_3079 MNEG_8919 MNEG_12971 MNEG_2399 MNEG_15399 MNEG_6385 MNEG_2842 MNEG_13996 MNEG_1927 MNEG_8867 MNEG_9445 MNEG_1717 MNEG_11331 MNEG_3881 MNEG_13506 MNEG_12119 MNEG_4440 MNEG_6427 MNEG_15117 MNEG_12214 MNEG_9844 MNEG_10033 MNEG_6690 MNEG_11953 MNEG_11661
MNEG_13704 MNEG_12101 MNEG_5012 MNEG_3667 MNEG_9893 MNEG_0339 MNEG_11655 MNEG_7595 MNEG_2066 MNEG_6443 MNEG_13537 MNEG_14225 MNEG_10663 MNEG_11608 MNEG_3102 MNEG_11804 MNEG_5988 MNEG_9182 MNEG_4208 MNEG_12920 MNEG_5298 MNEG_13853 MNEG_0661 MNEG_5154 MNEG_8335
MNEG_1318 MNEG_4974 MNEG_9004 MNEG_2434 MNEG_8016 MNEG_5840 MNEG_8935 MNEG_3746 MNEG_4175 MNEG_5013 MNEG_11950 MNEG_11660 MNEG_2779 MNEG_3147 MNEG_13507 MNEG_2702 MNEG_16674 MNEG_1258 MNEG_8247 MNEG_1730 MNEG_13100 MNEG_11698 MNEG_3543 MNEG_7980 MNEG_2507
MNEG_10076 MNEG_12106 MNEG_10916 MNEG_8944 MNEG_16343 MNEG_9762 MNEG_0991 MNEG_6990 MNEG_5026 MNEG_5851 MNEG_0792 MNEG_14270 MNEG_11679 MNEG_12078 MNEG_5860 MNEG_14006 MNEG_8070 MNEG_15248 MNEG_4903 MNEG_11173 MNEG_8936 MNEG_5992 MNEG_11062 MNEG_10822 MNEG_9905
MNEG_7904 MNEG_2045 MNEG_14200 MNEG_8263

Product: Transcription factor bHLH34
